FAD biosynthesis in BD1-7 clade bacterium

Class: Cofactor biosynthesis. Proteins placed by automatic annotation (unreviewed entries).

Sub-pathway: FAD from FMN
Step 1 of 1: FAD synthase (EC 2.7.7.2); riboflavin kinase (EC 2.7.1.26). Genes: ribF (OPDIPICF_03024, A0A5S9QXT3)
  FMN + ATP + H(+) = FAD + diphosphate [RHEA:17237]
  riboflavin + ATP = FMN + ADP + H(+) [RHEA:14357]
